ursolate biosynthesis

Organism: Fragaria vesca subsp. Vesca
Source: Fvesca_vescaCyc enzyme list, placed on PMN pathways by enzyme name (computationally predicted pathway/genome database)

Identifier: PWY-7068
Pathway class: Triterpenoid Biosynthesis
Linked pathways: α-amyrin -> α-amyrin biosynthesis
Evidence in the reference record: computational

Summary (from the reference record of this pathway):
Ursolate is a pentacyclic triterpenoic acid that occurs naturally in many plants. As many other triterpenoids ursolate (ursolic acid) has been reported to exhibit a variety of pharmacological effects such as antibacterial and cytotoxic activity [PMID 18835348], preventing and treatment of various cancers [PMID 22427843] [PMID 22549898], anti-human immunodeficiency virus (HIV) activities [PMID 19520182] and is considered as potential anti-Alzheimer's disease therapeutic [PMID 22430119]. The cyclization of 2,3-oxidosqualene to form α-amyrin in this pathway is catalyzed by a oxidosqualene cyclase (α-amyrin synthase) (see epoxysqualene biosynthesis). A microsomal cytochrome P450-dependent oxidase (CYP716A12) catalyzes a series of oxidation reactions at C-28 of the α-amyrin backbone which results in the formation of ursolate through the intermediates uvaol and probably ursolic aldehyde. The multifunctional α-amyrin 28-oxidase (CYP716A12) was not only able to carry out the three sequential oxidation steps from α-amyrin towards ursolate but was also found to catalyze the three-step-oxidation of both lupeol to form betulinate (acting as lupeol 28-oxidase, see betulinate biosynthesis) and β-amyrin to biosynthesize oleanolate (acting as β-amyrin 28-oxidase, see oleanolate biosynthesis) [PMID 22039103]. Besides the multifunctional Medicago lupeol 28-oxidase another cytochrome P450-dependent oxidase (CYP716A15) has been identified in Vitis vinifera through coexpression analysis and shown to catalyze the same series of oxidations on C-28 of the α-amyrin core structure to form ursolate [PMID 22039103]. Such multifunctional cytochrome P450's functionalizing substrate backbones with a series of oxidative steps have also been reported in the formation of another triterpenoid, i.e. glycyrrhetinate (see glycyrrhetinate biosynthesis) where β-amyrin 11-oxidase (CYP88D6) and 11-oxo-β-amyrin 30-oxidase (CYP72A154) have been shown to carry out a sequential two (on C-11) and three-step substrate oxidation (on C-30), respectively [PMID 18779566] [PMID 22128119].

Reactions in order:
1. α-amyrin + NADPH + dioxygen + H+ => uvaol + NADP+ + H2O (EC 1.14.13; RXN-13500)
   enzyme: beta-amyrin 28-monooxygenase, encoded by FvH4_2g26650, FvH4_7g03260, FvH4_2g39160, FvH4_7g12550, FvH4_7g12560, FvH4_7g14310, FvH4_7g14330, FvH4_3g11580, FvH4_3g11590, FvH4_3g15030, FvH4_3g24410, FvH4_3g38021, FvH4_3g38080, FvH4_4g00250, FvH4_4g01400, FvH4_4g26210, FvH4_5g18260, FvH4_5g29490, FvH4_5g35780
2. uvaol + NADPH + dioxygen + H+ => ursolic aldehyde + NADP+ + 2 H2O (EC 1.14.19; RXN-13501)
   enzyme: beta-amyrin 28-monooxygenase, encoded by FvH4_2g26650, FvH4_7g03260, FvH4_2g39160, FvH4_7g12550, FvH4_7g12560, FvH4_7g14310, FvH4_7g14330, FvH4_3g11580, FvH4_3g11590, FvH4_3g15030, FvH4_3g24410, FvH4_3g38021, FvH4_3g38080, FvH4_4g00250, FvH4_4g01400, FvH4_4g26210, FvH4_5g18260, FvH4_5g29490, FvH4_5g35780
3. ursolic aldehyde + NADPH + dioxygen + H+ => ursolate + NADP+ + H2O (EC 1.14.13; RXN-13502)
   enzyme: beta-amyrin 28-monooxygenase, encoded by FvH4_2g26650, FvH4_7g03260, FvH4_2g39160, FvH4_7g12550, FvH4_7g12560, FvH4_7g14310, FvH4_7g14330, FvH4_3g11580, FvH4_3g11590, FvH4_3g15030, FvH4_3g24410, FvH4_3g38021, FvH4_3g38080, FvH4_4g00250, FvH4_4g01400, FvH4_4g26210, FvH4_5g18260, FvH4_5g29490, FvH4_5g35780

Genes (19): FvH4_2g26650, FvH4_7g03260, FvH4_2g39160, FvH4_7g12550, FvH4_7g12560, FvH4_7g14310, FvH4_7g14330, FvH4_3g11580, FvH4_3g11590, FvH4_3g15030, FvH4_3g24410, FvH4_3g38021, FvH4_3g38080, FvH4_4g00250, FvH4_4g01400, FvH4_4g26210, FvH4_5g18260, FvH4_5g29490, FvH4_5g35780
